One subsystem of Roseitalea-porphyridii (paromita98/RECONSTRUCTION-OF-GENOME-SCALE-METABOLIC-MODEL), a genome-scale metabolic model of Roseitalea porphyridii: 19 reactions and 4 genes.

reaction | equation | compartment | EC | gene rule | PMID
ATP:2'-deoxy-5-hydroxymethylcytidine-5'-diphosphate phosphotransferase | ATP + 2'-Deoxy-5-hydroxymethylcytidine-5'-diphosphate ⇌ ADP + 2'-Deoxy-5-hydroxymethylcytidine-5'-triphosphate | cytosol | 2.7.4.6 | NZ_CP036532_1_1356073_1356492 | -
ATP:UDP phosphotransferase | ATP + UDP ⇌ ADP + UTP | cytosol | 2.7.4.6 | NZ_CP036532_1_1356073_1356492 | -
ATP:GDP phosphotransferase | ATP + GDP ⇌ ADP + GTP | cytosol | 2.7.4.6 | NZ_CP036532_1_1356073_1356492 | -
ATP:nucleoside-diphosphate phosphotransferase | ATP + NDP ⇌ ADP + NTP | cytosol | 2.7.4.6 | NZ_CP036532_1_1356073_1356492 | -
ATP:CDP phosphotransferase | ATP + CDP ⇌ ADP + CTP | cytosol | 2.7.4.6 | NZ_CP036532_1_1356073_1356492 | -
ATP:IDP phosphotransferase | ATP + IDP ⇌ ADP + ITP | cytosol | 2.7.4.6 | NZ_CP036532_1_1356073_1356492 | -
IMP:NAD+ oxidoreductase | H2O + NAD + IMP ⇌ H+ + NADH + XMP | cytosol | 1.1.1.205, 1.2.1.14 | NZ_CP036532_1_885777_887222 | -
Xanthosine-5'-phosphate:ammonia ligase (AMP-forming) | NH3 + ATP + XMP → PPi + 3 H+ + AMP + GMP | cytosol | 6.3.5.2, 6.3.4.1 | NZ_CP036532_1_894746_896308 | -
ATP:GMP phosphotransferase | H+ + ATP + GMP ⇌ ADP + GDP | cytosol | 2.7.4.8 | NZ_CP036532_1_1342878_1343513 | -
Xanthosine-5'-phosphate:L-glutamine amido-ligase (AMP-forming) | H2O + ATP + L-Glutamine + XMP → PPi + 3 H+ + L-Glutamate + AMP + GMP | cytosol | 6.3.5.2, 6.3.4.1 | NZ_CP036532_1_894746_896308 | -
ATP:dADP phosphotransferase | ATP + dADP ⇌ ADP + dATP | cytosol | 2.7.4.6 | NZ_CP036532_1_1356073_1356492 | -
ATP:(d)GMP phosphotransferase | H+ + ATP + dGMP ⇌ ADP + dGDP | cytosol | 2.7.4.8 | NZ_CP036532_1_1342878_1343513 | -
ATP:dGDP phosphotransferase | ATP + dGDP ⇌ ADP + dGTP | cytosol | 2.7.4.6 | NZ_CP036532_1_1356073_1356492 | -
ATP:dTDP phosphotransferase | ATP + dTDP ⇌ ADP + TTP | cytosol | 2.7.4.6 | NZ_CP036532_1_1356073_1356492 | -
ATP:dCDP phosphotransferase | ATP + dCDP ⇌ ADP + dCTP | cytosol | 2.7.4.6 | NZ_CP036532_1_1356073_1356492 | -
ATP:dUDP phosphotransferase | ATP + dUDP ⇌ ADP + dUTP | cytosol | 2.7.4.6 | NZ_CP036532_1_1356073_1356492 | -
ATP:dIDP phosphotransferase | ATP + dIDP ⇌ ADP + dITP | cytosol | 2.7.4.6 | NZ_CP036532_1_1356073_1356492 | -
6-thioinosine 5'-monophosphate:NAD+ oxidoreductase | H2O + NAD + 6-Thioinosine 5'-monophosphate ⇌ H+ + NADH + 6-Thioxanthine 5'-monophosphate | cytosol | 1.1.1.205, 1.2.1.14 | NZ_CP036532_1_885777_887222 | -
6-thioxanthine 5'-monophosphate:L-glutamine amido-ligase (AMP-forming) | H2O + ATP + L-Glutamine + 6-Thioxanthine 5'-monophosphate → PPi + 3 H+ + L-Glutamate + AMP + 6-Thioguanosine monophosphate | cytosol | 6.3.5.2, 6.3.4.1 | NZ_CP036532_1_894746_896308 | -

Subsystem: guanosine ribonucleotides de novo biosynthesis